Cationic antimicrobial peptide (CAMP) resistance - Crateriforma spongiae
KEGG pathway cspn01503
Organism: Crateriforma spongiae (Prokaryotes > Bacteria > Planctomycetota > Crateriforma)
Genes are placed on KEGG's reference pathway by orthology. The organism may not use every step.
Only part of this genome's gene assignments is listed here.
Class: Human Diseases > Drug resistance: antimicrobial

Interactions and regulation (reference wiring, genes placed by orthology):
  lpxA activates KDO2-lipid A.

Genes:
  lpxA (ACLV6H_23535): UDP-N-acetylglucosamine acyltransferase [K00677; EC 2.3.1.129]
  ACLV6H_26065: efflux RND transporter periplasmic adaptor subunit [K03585]
